Pathway: Folate biosynthesis - Mycobacterium tuberculosis H37Rv
KEGG pathway mtv00790
Organism: Mycobacterium tuberculosis H37Rv (Prokaryotes > Bacteria > Actinomycetota > Mycobacterium)
Projected from a reference pathway through KEGG orthologs, so not all of it need apply to this organism.
Class: Metabolism > Metabolism of cofactors and vitamins

## Tetrahydrofolate biosynthesis, GTP => THF (module M00126, partly present)
Step 1: GTP => Formamidopyrimidine nucleoside triphosphate. GTP + H2O <=> Formamidopyrimidine nucleoside triphosphate (R00428, EC 3.5.4.16). Catalysed by GTP cyclohydrolase IA: RVBD_3609c.
Step 2: Formamidopyrimidine nucleoside triphosphate => 2,5-Diaminopyrimidine nucleoside triphosphate. Formamidopyrimidine nucleoside triphosphate + H2O <=> 2,5-Diaminopyrimidine nucleoside triphosphate + Formate (R05046, EC 3.5.4.16). Catalysed by GTP cyclohydrolase IA: RVBD_3609c.
Step 3: 2,5-Diaminopyrimidine nucleoside triphosphate <=> 2,5-Diamino-6-(5'-triphosphoryl-3',4'-trihydroxy-2'-oxopentyl)-amino-4-oxopyrimidine (R05048, EC 3.5.4.16). Catalysed by GTP cyclohydrolase IA: RVBD_3609c.
Step 4: 2,5-Diamino-6-(5'-triphosphoryl-3',4'-trihydroxy-2'-oxopentyl)-amino-4-oxopyrimidine => 7,8-Dihydroneopterin 3'-triphosphate. 7,8-Dihydroneopterin 3'-triphosphate + H2O <=> 2,5-Diamino-6-(5'-triphosphoryl-3',4'-trihydroxy-2'-oxopentyl)-amino-4-oxopyrimidine (R04639, EC 3.5.4.16). Catalysed by GTP cyclohydrolase IA: RVBD_3609c.
Step 5: 7,8-Dihydroneopterin 3'-triphosphate => Dihydroneopterin phosphate. Reaction R04638. No gene is listed for this step.
Step 6: Dihydroneopterin phosphate => 7,8-Dihydroneopterin. Reaction R04621. No gene is listed for this step.
Step 7: 7,8-Dihydroneopterin => 6-(Hydroxymethyl)-7,8-dihydropterin. 7,8-Dihydroneopterin <=> Glycolaldehyde + 6-(Hydroxymethyl)-7,8-dihydropterin (R03504, EC 4.1.2.25). Catalysed by 7,8-dihydroneopterin aldolase/epimerase/oxygenase: RVBD_3607c.
Step 8: 6-(Hydroxymethyl)-7,8-dihydropterin => 6-Hydroxymethyl-7,8-dihydropterin diphosphate. ATP + 6-(Hydroxymethyl)-7,8-dihydropterin <=> AMP + 6-Hydroxymethyl-7,8-dihydropterin diphosphate (R03503, EC 2.7.6.3). Catalysed by 2-amino-4-hydroxy-6-hydroxymethyldihydropteridine diphosphokinase: RVBD_3606c.
Step 9: From the product of step 7: 6-(Hydroxymethyl)-7,8-dihydropterin => Dihydropteroate. 6-(Hydroxymethyl)-7,8-dihydropterin + 4-Aminobenzoate <=> Dihydropteroate + H2O (R03066, EC 2.5.1.15). Catalysed by dihydropteroate synthase: RVBD_1207, RVBD_3608c.
Step 10: From the product of step 8: 6-Hydroxymethyl-7,8-dihydropterin diphosphate => Dihydropteroate. 6-Hydroxymethyl-7,8-dihydropterin diphosphate + 4-Aminobenzoate <=> Diphosphate + Dihydropteroate (R03067, EC 2.5.1.15). Catalysed by dihydropteroate synthase: RVBD_1207, RVBD_3608c.
Step 11: Dihydropteroate => Dihydrofolate. ATP + Dihydropteroate + L-Glutamate <=> ADP + Orthophosphate + Dihydrofolate (R02237, EC 6.3.2.12, 6.3.2.17). Catalysed by dihydrofolate synthase / folylpolyglutamate synthase: RVBD_2447c.
Step 12: Dihydrofolate <=> Tetrahydrofolate. Tetrahydrofolate + NAD+ <=> Dihydrofolate + NADH + H+ (R00936, EC 1.5.1.3). Catalysed by dihydrofolate reductase: RVBD_2763c. Alternatively: Tetrahydrofolate + NADP+ <=> Dihydrofolate + NADPH + H+ (R00939, EC 1.5.1.3). Catalysed by dihydrofolate reductase: RVBD_2763c.

## Molybdenum cofactor biosynthesis, GTP => molybdenum cofactor (module M00880, partly present)
Step 1: GTP => (8S)-3',8-Cyclo-7,8-dihydroguanosine 5'-triphosphate. GTP + S-Adenosyl-L-methionine + Reduced acceptor <=> (8S)-3',8-Cyclo-7,8-dihydroguanosine 5'-triphosphate + 5'-Deoxyadenosine + L-Methionine + Acceptor (R09394, EC 4.1.99.22). Catalysed by GTP 3',8-cyclase: RVBD_0869c, RVBD_3109.
Step 2: (8S)-3',8-Cyclo-7,8-dihydroguanosine 5'-triphosphate => Precursor Z. (8S)-3',8-Cyclo-7,8-dihydroguanosine 5'-triphosphate + H2O <=> Precursor Z + Diphosphate (R11372, EC 4.6.1.17). Catalysed by cyclic pyranopterin monophosphate synthase: RVBD_0864, RVBD_3111, RVBD_3324c.
Step 3: Precursor Z => Molybdopterin. Precursor Z + 2 Thiocarboxy-[sulfur-carrier protein] <=> Molybdopterin + 2 Sulfur-carrier protein (R09395, EC 2.8.1.12). Catalysed by molybdopterin synthase catalytic subunit: RVBD_0866, RVBD_3119; MoaE-MoaD fusion protein: RVBD_3323c.
Step 4: Molybdopterin => Adenylated molybdopterin. Reaction R09726. No gene is listed for this step.
Step 5: Adenylated molybdopterin => Molybdoenzyme molybdenum cofactor. Adenylated molybdopterin + Molybdate <=> Molybdoenzyme molybdenum cofactor + AMP + H2O (R09735, EC 2.10.1.1). Catalysed by molybdopterin molybdotransferase: RVBD_0438c, RVBD_0994.

## Further reactions
* GTP => 2,5-Diamino-6-(5-phospho-D-ribosylamino)pyrimidin-4(3H)-one. GTP + 4 H2O <=> Formate + 2,5-Diamino-6-(5-phospho-D-ribosylamino)pyrimidin-4(3H)-one + 2 Orthophosphate (R00425, EC 3.5.4.25). Catalysed by 3,4-dihydroxy 2-butanone 4-phosphate synthase / GTP cyclohydrolase II: RVBD_1415, RVBD_1940.
* 7,8-Dihydroneopterin => 7,8-Dihydroxanthopterin. 7,8-Dihydroneopterin + Oxygen <=> 7,8-Dihydroxanthopterin + Formate + Glycolaldehyde (R11037, EC 1.13.11.81). Catalysed by 7,8-dihydroneopterin aldolase/epimerase/oxygenase: RVBD_3607c.
* 7,8-Dihydroneopterin <=> 7,8-Dihydromonapterin (R11073, EC 5.1.99.8). Catalysed by 7,8-dihydroneopterin aldolase/epimerase/oxygenase: RVBD_3607c.
* Dihydrofolate <=> Folate. Dihydrofolate + NAD+ <=> Folate + NADH + H+ (R02235, EC 1.5.1.3). Catalysed by dihydrofolate reductase: RVBD_2763c.
* Folate => Tetrahydrofolate. Tetrahydrofolate + 2 NAD+ <=> Folate + 2 NADH + 2 H+ (R00937, EC 1.5.1.3). Catalysed by dihydrofolate reductase: RVBD_2763c.
* Tetrahydrofolate <=> THF-L-glutamate. ATP + Tetrahydrofolate + L-Glutamate <=> ADP + Orthophosphate + THF-L-glutamate (R00942, EC 6.3.2.17). Catalysed by dihydrofolate synthase / folylpolyglutamate synthase: RVBD_2447c.
* Folate => Tetrahydrofolate. Tetrahydrofolate + 2 NADP+ <=> Folate + 2 NADPH + 2 H+ (R00940, EC 1.5.1.3). Catalysed by dihydrofolate reductase: RVBD_2763c.
* Dihydrofolate <=> Folate. Dihydrofolate + NADP+ <=> Folate + NADPH + H+ (R02236, EC 1.5.1.3). Catalysed by dihydrofolate reductase: RVBD_2763c.
* 4a-Hydroxytetrahydrobiopterin => Dihydrobiopterin. 4a-Hydroxytetrahydrobiopterin <=> Dihydrobiopterin + H2O (R04734, EC 4.2.1.96). Catalysed by 4a-hydroxytetrahydrobiopterin dehydratase: RVBD_1159A, RVBD_3110.
* 7,8-Dihydrobiopterin => Tetrahydrobiopterin. Tetrahydrobiopterin + NADP+ <=> 7,8-Dihydrobiopterin + NADPH + H+ (R11765, EC 1.5.1.3). Catalysed by dihydrofolate reductase: RVBD_2763c.
* Molybdoenzyme molybdenum cofactor => Guanylyl molybdenum cofactor. Molybdoenzyme molybdenum cofactor + GTP <=> Guanylyl molybdenum cofactor + Diphosphate (R11581, EC 2.7.7.77). Catalysed by molybdenum cofactor guanylyltransferase: RVBD_2453c.
* Molybdoenzyme molybdenum cofactor => Cytidylyl molybdenum cofactor. Molybdoenzyme molybdenum cofactor + CTP <=> Cytidylyl molybdenum cofactor + Diphosphate (R11582, EC 2.7.7.76). Catalysed by molybdenum cofactor cytidylyltransferase: RVBD_0371c, RVBD_0345.
* Chorismate => 4-Amino-4-deoxychorismate. Chorismate + L-Glutamine <=> 4-Amino-4-deoxychorismate + L-Glutamate (R01716, EC 2.6.1.85). Catalysed by para-aminobenzoate synthetase component II: RVBD_0013; para-aminobenzoate synthetase component I: RVBD_1005c.
* 4-Amino-4-deoxychorismate => 4-Aminobenzoate. 4-Amino-4-deoxychorismate <=> 4-Aminobenzoate + Pyruvate (R05553, EC 4.1.3.38). Catalysed by 4-amino-4-deoxychorismate lyase: RVBD_0812.
* THF-polyglutamate <=> THF-polyglutamate. ATP + THF-polyglutamate(n) + L-Glutamate <=> ADP + Orthophosphate + THF-polyglutamate(n+1) (R04241, EC 6.3.2.17). Catalysed by dihydrofolate synthase / folylpolyglutamate synthase: RVBD_2447c.

## Compounds on the reference map, across all species
GTP; Tetrahydrofolate; 5-Phospho-alpha-D-ribose 1-diphosphate; 4-Hydroxybenzoate; Chorismate; Glycolaldehyde; Dihydrobiopterin; Tetrahydrobiopterin; Dihydrofolate; Folate; 4-Aminobenzoate; Sepiapterin; Dihydropteroate; 5,6,7,8-Tetrahydromethanopterin; 6-(Hydroxymethyl)-7,8-dihydropterin; 2,5-Diamino-6-(5-phospho-D-ribosylamino)pyrimidin-4(3H)-one; Pyrimidodiazepine; 7,8-Dihydrobiopterin; THF-polyglutamate; 6-Pyruvoyltetrahydropterin; 6-Lactoyl-5,6,7,8-tetrahydropterin; 6-Hydroxymethyl-7,8-dihydropterin diphosphate; 7,8-Dihydroneopterin; 7,8-Dihydroneopterin 3'-triphosphate; Formamidopyrimidine nucleoside triphosphate; 2,5-Diaminopyrimidine nucleoside triphosphate; Molybdopterin; Dihydroneopterin phosphate; Neopterin; 7,8-Dihydromethanopterin; 2,5-Diamino-6-(5'-triphosphoryl-3',4'-trihydroxy-2'-oxopentyl)-amino-4-oxopyrimidine; Biopterin; THF-L-glutamate; 4-Amino-4-deoxychorismate; 4a-Hydroxytetrahydrobiopterin; 7-Cyano-7-carbaguanine; 7-Aminomethyl-7-carbaguanine; Molybdoenzyme molybdenum cofactor; Precursor Z; Tetrahydrosarcinapterin; Adenylated molybdopterin; Guanylyl molybdenum cofactor; 6-Carboxy-5,6,7,8-tetrahydropterin; 7-Carboxy-7-carbaguanine; L-threo-Tetrahydrobiopterin; 4-(beta-D-Ribofuranosyl)aniline 5'-phosphate; N-[(7,8-Dihydropterin-6-yl)methyl]-4-(beta-D-ribofuranosyl)aniline 5'-phosphate; 7,8-Dihydroneopterin 2'-phosphate; 7,8-Dihydroneopterin 2',3'-cyclic phosphate; 5,6,7,8-Tetrahydromonapterin; 7,8-Dihydromonapterin; 7,8-Dihydroxanthopterin; 7,8-Dihydromonapterin 3'-triphosphate; 4-(beta-D-Ribofuranosyl)phenol 5'-phosphate; (8S)-3',8-Cyclo-7,8-dihydroguanosine 5'-triphosphate; Cytidylyl molybdenum cofactor; Thio-molybdenum cofactor; 6-(1'-Hydroxy-2'-oxopropyl)-tetrahydropterin

## Related pathways
* Purine metabolism; Benzoate degradation; Phenylalanine, tyrosine and tryptophan biosynthesis; One carbon pool by folate; Methane metabolism
